Pathway: Ascorbate and aldarate metabolism - Mugil cephalus (flathead mullet)
KEGG pathway mcep00053
Organism: Mugil cephalus (flathead mullet) (Eukaryotes > Animals > Fishes > other Teleostei)
Genes are placed on KEGG's reference pathway by orthology. The organism may not use every step.
Class: Metabolism > Carbohydrate metabolism

Ascorbate biosynthesis, animals, glucose-1P => ascorbate (module M00129, partly present)
1. D-Glucose 1-phosphate => UDP-glucose. UTP + D-Glucose 1-phosphate <=> Diphosphate + UDP-glucose (R00289, EC 2.7.7.9). Catalysed by UTP--glucose-1-phosphate uridylyltransferase: 125003556, ugp2b (125019338).
2. UDP-glucose => UDP-glucuronate. UDP-glucose + H2O + 2 NAD+ <=> UDP-glucuronate + 2 NADH + 2 H+ (R00286, EC 1.1.1.22). Catalysed by UDPglucose 6-dehydrogenase: ugdh (125003424).
3. UDP-glucuronate <=> beta-D-Glucuronoside. UDP-glucuronate + ROH <=> UDP + beta-D-Glucuronoside (R01383, EC 2.4.1.17). Catalysed by glucuronosyltransferase: 125005451, 125005516, 125005517, 125005518, 125005863, 125005864, 125005988, 125010469, 125012034, 125012534, 125014384, 125017945, ugt5g1 (125021455), 125021631, 125021632, 125022592.
4. beta-D-Glucuronoside => D-Glucuronate. H2O + beta-D-Glucuronoside <=> D-Glucuronate + Alcohol (R01478, EC 3.2.1.31). Catalysed by beta-glucuronidase: gusb (125021689); klotho: kl (125020972).
5. D-Glucuronate <=> L-Gulonate. L-Gulonate + NADP+ <=> D-Glucuronate + NADPH + H+ (R01481, EC 1.1.1.2). Catalysed by alcohol dehydrogenase (NADP+): akr1a1b (125009054), akr1a1a (125012063).
6. L-Gulonate <=> L-Gulono-1,4-lactone. L-Gulono-1,4-lactone + H2O <=> L-Gulonate (R02933, EC 3.1.1.17). Catalysed by gluconolactonase: rgn (125000923).
7. L-Gulono-1,4-lactone => Ascorbate. Reaction R03184 then R00647 or R10053. No gene is listed for this step.

UDP-GlcA biosynthesis, myo-inositol => GlcA => UDP-GlcA (module M00994, partly present)
1. myo-Inositol => D-Glucuronate. myo-Inositol + Oxygen <=> D-Glucuronate + H2O (R01184, EC 1.13.99.1). Catalysed by inositol oxygenase: miox (125014778).
2. D-Glucuronate <=> D-Glucuronate 1-phosphate. ATP + D-Glucuronate <=> ADP + D-Glucuronate 1-phosphate (R01476, EC 2.7.1.43). Catalysed by glucuronokinase: 125013525.
3. D-Glucuronate 1-phosphate => UDP-glucuronate. Reaction R01381. No gene is listed for this step.

Further reactions
- UDP-glucuronate => D-Glucuronate. UDP-glucuronate + H2O <=> UDP + D-Glucuronate (R08615, EC 2.4.1.17). Catalysed by glucuronosyltransferase: 125005451, 125005516, 125005517, 125005518, 125005863, 125005864, 125005988, 125010469, 125012034, 125012534, 125014384, 125017945, ugt5g1, 125021631, 125021632, 125022592.
- D-Glucuronolactone <=> D-Glucarate. D-Glucuronolactone + NAD+ + 2 H2O <=> D-Glucarate + NADH + H+ (R02957, EC 1.2.1.3). Catalysed by aldehyde dehydrogenase (NAD+): aldh16a1 (124997597), 125013531, 125014106, 125016696, 125021607; aldehyde dehydrogenase family 9 member A1: aldh9a1a.1 (125009774), aldh9a1b (125010532); aldehyde dehydrogenase family 7 member A1: aldh7a1 (125008990).
- 2,5-Dioxopentanoate <=> 2-Oxoglutarate. 2,5-Dioxopentanoate + NADP+ + H2O <=> 2-Oxoglutarate + NADPH + H+ (R00264, EC 1.2.1.3). Catalysed by aldehyde dehydrogenase (NAD+): aldh16a1, 125013531, 125014106, 125016696, 125021607.

Compounds on the reference map, across all species
Pyruvate; 2-Oxoglutarate; UDP-glucose; Ascorbate; GDP-mannose; myo-Inositol; UDP-glucuronate; D-Glucuronate; D-Arabinose; D-Xylulose 5-phosphate; L-Arabinose; D-Galacturonate; 2,5-Dioxopentanoate; L-Arabinonate; D-Tagaturonate; UDP-D-galacturonate; 3-Dehydro-L-gulonate; D-Arabinono-1,4-lactone; 5-Dehydro-4-deoxy-D-glucarate; 2-Dehydro-3-deoxy-L-arabinonate; L-Gulonate; D-Glucarate; D-Arabinonate; D-Galactarate; L-Gulono-1,4-lactone; Monodehydroascorbate; L-Ribulose 5-phosphate; L-Arabinono-1,4-lactone; L-Galactono-1,4-lactone; 2-Hydroxy-3-oxopropanoate; Threonate; L-Galactose; GDP-L-galactose; D-Glucuronolactone; beta-D-Glucuronoside; 3-Dehydro-L-threonate; L-xylo-Hexulonolactone; L-Xylulose 5-phosphate; 2-Dehydro-3-deoxy-D-xylonate; 2-Dehydro-3-deoxy-D-glucarate; 1-Phospho-alpha-D-galacturonate; (4R,5S)-4,5,6-Trihydroxy-2,3-dioxohexanoate; D-Glucuronate 1-phosphate; L-Xylonate; L-Lyxonate; Dehydroascorbate; Dehydro-D-arabinono-1,4-lactone; 3-Dehydro-L-gulonate 6-phosphate; L-Gulose; L-Gulose 1-phosphate; GDP-L-gulose; beta-L-Galactose 1-phosphate; L-Galactonate; L-Ascorbate 6-phosphate; D-Galactaro-1,5-lactone; D-Galactaro-1,4-lactone; L-Galactono-1,5-lactone

Related pathways
- Citrate cycle (TCA cycle); Pentose and glucuronate interconversions; Fructose and mannose metabolism; Amino sugar and nucleotide sugar metabolism; Glyoxylate and dicarboxylate metabolism
